AMP biosynthesis via salvage pathway in Ketogulonicigenium robustum

Class: Purine metabolism. Proteins placed by automatic annotation (unreviewed entries).

Sub-pathway: AMP from ADP
Step 1 of 1: adenylate kinase (EC 2.7.4.3). Genes: adk (BVG79_02191, A0A1W6P2B7)
  AMP + ATP = 2 ADP [RHEA:12973]

Sub-pathway: AMP from adenine
Step 1 of 1: adenine phosphoribosyltransferase (EC 2.4.2.7). Genes: aprt (BVG79_00574, A0A1W6NXF2)
  AMP + diphosphate = 5-phospho-alpha-D-ribose 1-diphosphate + adenine [RHEA:16609]
